Aromatic Acid Breakdown in Sodalis praecaptivus HS1
Subsystem of EMBL GEMs Sodalis praecaptivus HS1, a genome-scale metabolic model of Sodalis praecaptivus HS1. It holds 3 reactions and 5 genes.
The model file names no subsystems; reactions are grouped by the subsystem or pathway that their identifiers have in BiGG, VMH, KEGG or MetaCyc, so a group may be only a fragment of its pathway.

reaction | equation | compartment | EC | gene rule | PMID
HPA permease | H+ [periplasm] + 3 Hydroxyphenylacetic acid [periplasm] => H+ [cytosol] + 3 Hydroxyphenylacetic acid [cytosol] | several | - | WP_025422352.1 or WP_071881994.1 | -
HPA monooxygenase | H+ + NADH + O2 + 3 Hydroxyphenylacetic acid => H2O + NAD+ + 3-4-Dihydroxyphenylacetate | cytosol | 1.14.14.9 | - | -
Phenylacetic acid transport via outer membrane porin | Phenylacetic acid [extracellular space] <=> Phenylacetic acid [periplasm] | several | - | WP_025422200.1 or WP_025422788.1 or WP_025423187.1 | -